EMBL GEMs Leptospira weilii serovar Topaz str LT2116: Lipopolysaccharide Biosynthesis / Recycling
Organism: Leptospira weilii serovar Topaz str LT2116
31 reactions and 22 genes.
The model file names no subsystems; reactions are grouped by the subsystem or pathway that their identifiers have in BiGG, VMH, KEGG or MetaCyc, so a group may be only a fragment of its pathway.

1. 3-deoxy -D-manno-octulosonic -acid 8-phosphate synthase (KDOPS), EC 2.5.1.55
   D-Arabinose 5-phosphate + H2O + Phosphoenolpyruvate → 3-Deoxy-D-manno-octulosonate 8-phosphate + Phosphate  (cytosol)
   Genes: WP_004507279.1

2. 3-deoxy-manno-octulosonate-8-phosphatase (KDOPP), EC 3.1.3.45
   H2O + 3-Deoxy-D-manno-octulosonate 8-phosphate → 3-Deoxy-D-manno-2-octulosonate + Phosphate  (cytosol)

3. 3-deoxy-manno-octulosonate cytidylyltransferase (KDOCT2), EC 2.7.7.38
   CTP + 3-Deoxy-D-manno-2-octulosonate → CMP-3-deoxy-D-manno-octulosonate + Diphosphate  (cytosol)
   Genes: WP_004506869.1

4. 3-deoxy-D-manno-octulosonic acid transferase (MOAT), EC 2.4.99.12
   CMP-3-deoxy-D-manno-octulosonate + 2,3,2'3'-Tetrakis(beta-hydroxymyristoyl)-D-glucosaminyl-1,6-beta-D-glucosamine 1,4'-bisphosphate → CMP + H+ + KDO-lipid IV(A)  (cytosol)
   Genes: WP_004504533.1

5. 3-deoxy-D-manno-octulosonic acid transferase (MOAT2), EC 2.4.99.13
   CMP-3-deoxy-D-manno-octulosonate + KDO-lipid IV(A) → CMP + H+ + KDO(2)-lipid IV(A)  (cytosol)
   Genes: WP_004504533.1

6. Endotoxin Synthesis (lauroyl transferase) (EDTXS1), EC 2.3.1.241
   Dodecanoyl-ACP (n-C12:0ACP) + KDO(2)-lipid IV(A) → Acyl carrier protein + KDO(2)-lipid IV(A) with laurate  (cytosol)
   Genes: WP_004505956.1

7. UDP-N-acetylglucosamine acyltransferase (UAGAAT), EC 2.3.1.129
   (R)-3-Hydroxytetradecanoyl-[acyl-carrier protein] + UDP-N-acetyl-D-glucosamine ⇌ Acyl carrier protein + UDP-3-O-(3-hydroxytetradecanoyl)-N-acetylglucosamine  (cytosol)
   Genes: WP_004508202.1 or (acpP and WP_004508202.1)

8. UDP-3-O-acetylglucosamine deacetylase (UHGADA), EC 3.5.1.108
   H2O + UDP-3-O-(3-hydroxytetradecanoyl)-N-acetylglucosamine → Acetate + UDP-3-O-(3-hydroxytetradecanoyl)-D-glucosamine  (cytosol)
   Genes: WP_004507177.1

9. UDP-3-O-(3-hydroxymyristoyl)glucosamine acyltransferase (U23GAAT), EC 2.3.1.191
   (R)-3-Hydroxytetradecanoyl-[acyl-carrier protein] + UDP-3-O-(3-hydroxytetradecanoyl)-D-glucosamine → Acyl carrier protein + H+ + UDP-2,3-bis(3-hydroxytetradecanoyl)glucosamine  (cytosol)
   Genes: WP_004505789.1 or WP_036092452.1

10. Lipid A disaccaride synthase (LPADSS), EC 2.4.1.182
   2,3-Bis(3-hydroxytetradecanoyl)-beta-D-glucosaminyl 1-phosphate + UDP-2,3-bis(3-hydroxytetradecanoyl)glucosamine → H+ + Lipid A Disaccharide + UDP  (cytosol)

11. Tetraacyldisaccharide 4'kinase (TDSK), EC 2.7.1.130
   ATP + Lipid A Disaccharide → ADP + H+ + 2,3,2'3'-Tetrakis(beta-hydroxymyristoyl)-D-glucosaminyl-1,6-beta-D-glucosamine 1,4'-bisphosphate  (cytosol)
   Genes: WP_036093653.1

12. UDP-sugar hydrolase (USHD), EC 3.6.1.54
   H2O + UDP-2,3-bis(3-hydroxytetradecanoyl)glucosamine → 2 H+ + 2,3-Bis(3-hydroxytetradecanoyl)-beta-D-glucosaminyl 1-phosphate + UMP  (cytosol)

13. Endotoxin Synthesis (myristoyl transferase) (EDTXS2), EC 2.3.1.243
   KDO(2)-lipid IV(A) with laurate + Myristoyl-ACP (n-C14:0ACP) → Acyl carrier protein + KDO(2)-lipid (A)  (cytosol)

14. Heptosyltransferase I (LPS core synthesis) (HEPT1), EC 2.4
   ADP-L-glycero-D-manno-heptose + KDO(2)-lipid (A) → ADP + H+ + Heptosyl-kdo2-lipidA  (cytosol)

15. Heptosyltransferase II (LPS core synthesis) (HEPT2), EC 2
   ADP-L-glycero-D-manno-heptose + Heptosyl-kdo2-lipidA → ADP + H+ + Heptosyl-heptosyl-kdo2-lipidA  (cytosol)
   Genes: WP_004506324.1

16. Glucosyltransferase (LPS core synthesis) (glucosyl-(1->4Hep1)-heptosyl-(1->3)-heptosyl-(1->5)-kdo2-lipidA) (GLCTR4)
   Heptosyl-heptosyl-kdo2-lipidA + UDPglucose → H+ + UDP + Glucosyl-heptosyl-heptosyl-kdo2-lipidA  (cytosol)
   Genes: WP_004506123.1

17. Heptosyltransferase (LPS core synthesis) (heptosyl-(1->3Hep2)-glucosyl-(1->4Hep1)-heptosyl-(1->3)-heptosyl-(1->5)-kdo2-lipidA) (HEPT5)
   ADP-L-glycero-D-manno-heptose + Glucosyl-heptosyl-heptosyl-kdo2-lipidA → ADP + H+ + Heptosyl-glucosyl-heptosyl-heptosyl-kdo2-lipidA  (cytosol)

18. Geobacter metallireucens modelified lipid A transport via ABC system (periplasm) (GM1LIPAabcpp)
   ATP [cytosol] + H2O [cytosol] + Heptosyl-glucosyl-heptosyl-heptosyl-kdo2-lipidA [cytosol] → ADP [cytosol] + H+ [cytosol] + Phosphate [cytosol] + Heptosyl-glucosyl-heptosyl-heptosyl-kdo2-lipidA [periplasm]
   Genes: WP_051058827.1

19. 4-amino-4-deoxy-L-arabinotransferase (LPS lipid A modification, periplasmic face of membrane)) (LA4NTGM1pp)
   Undecaprenyl phosphate-4-amino-4-deoxy-L-arabinose + Heptosyl-glucosyl-heptosyl-heptosyl-kdo2-lipidA → Undecaprenyl phosphate + 4-Amino-4-deoxy-L-arabinose modified core oligosaccharide lipid A (G. metallireducens, variant 1)  (periplasm)
   Genes: WP_004506092.1

20. G. metallireducens core lipid A transport via ABC system (periplasm to extracellular) (GM1LIPAabctex)
   ATP [cytosol] + H2O [cytosol] + 4-Amino-4-deoxy-L-arabinose modified core oligosaccharide lipid A (G. metallireducens, variant 1) [periplasm] → ADP [cytosol] + H+ [cytosol] + Phosphate [cytosol] + 4-Amino-4-deoxy-L-arabinose modified core oligosaccharide lipid A (G. metallireducens, variant 1) [extracellular space]

21. Undecaprenyl phosphate transport (cytoplasm to periplasm) (UDCPPtppi)
   Undecaprenyl phosphate [periplasm] → Undecaprenyl phosphate [cytosol]

22. Lipid A transport via ABC system (periplasm) (LIPAabcpp)
   ATP [cytosol] + H2O [cytosol] + KDO(2)-lipid (A) [cytosol] → ADP [cytosol] + H+ [cytosol] + Phosphate [cytosol] + KDO(2)-lipid (A) [periplasm]
   Genes: WP_051058827.1

23. Lipid A transport via ABC system (periplasm to extracellular) (LIPAabctex)
   ATP [cytosol] + H2O [cytosol] + KDO(2)-lipid (A) [periplasm] → ADP [cytosol] + H+ [cytosol] + Phosphate [cytosol] + KDO(2)-lipid (A) [extracellular space]

24. Sedoheptulose 7-phosphate isomerase (S7PI), EC 5.3.1.28
   Sedoheptulose 7-phosphate → D-Glycero-D-manno-heptose 7-phosphate  (cytosol)
   Genes: WP_004504947.1

25. D-glycero-D-manno-heptose 7-phosphate kinase (GMHEPK)
   ATP + D-Glycero-D-manno-heptose 7-phosphate → ADP + D-Glycero-D-manno-heptose 1,7-bisphosphate + H+  (cytosol)
   Genes: WP_004507271.1 or WP_004507291.1

26. D-glycero-D-manno-heptose 1,7-bisphosphate phosphatase (GMHEPPA)
   D-Glycero-D-manno-heptose 1,7-bisphosphate + H2O → D-Glycero-D-manno-heptose 1-phosphate + Phosphate  (cytosol)

27. D-glycero-D-manno-hepose 1-phosphate adenyltransferase (GMHEPAT), EC 2.7.7.70
   ATP + D-Glycero-D-manno-heptose 1-phosphate + H+ → ADP-D-glycero-D-manno-heptose + Diphosphate  (cytosol)
   Genes: WP_004507271.1 or WP_004507291.1

28. ADP-D-glycero-D-manno-heptose epimerase (AGMHE), EC 5.1.3.20
   ADP-D-glycero-D-manno-heptose → ADP-L-glycero-D-manno-heptose  (cytosol)
   Genes: WP_004507224.1 or WP_004508716.1

29. UDP-glucuronate C-4'' decarboxylase (UDPGDC), EC 1.1.1.305
   NAD+ + UDP-D-glucuronate → CO2 + NADH + UDP-4-keto-pyranose  (cytosol)

30. UDP-4''-ketopentose:UDP-4-amino-4-deoxy-L-arabinose aminotransferase (UDPKAAT), EC 2.6.1.87
   L-Glutamate + UDP-4-keto-pyranose ⇌ 2-Oxoglutarate + Uridine 5''-diphospho-{beta}-4-deoxy-4-amino-L-arabinose  (cytosol)
   Genes: WP_004508106.1 or WP_036094067.1 or WP_085988157.1

31. Transport (cytoplasm to periplasm) (ULA4Ntppi)
   Undecaprenyl phosphate-4-amino-4-deoxy-L-arabinose [cytosol] → Undecaprenyl phosphate-4-amino-4-deoxy-L-arabinose [periplasm]

Genes: WP_004507224.1, WP_004508716.1, WP_004505956.1, WP_004506123.1, WP_051058827.1, WP_004507271.1, WP_004507291.1, WP_004506324.1, WP_004506869.1, WP_004507279.1, WP_004506092.1, WP_004504533.1, WP_004504947.1, WP_036093653.1, WP_004505789.1, WP_036092452.1, WP_004508202.1, acpP, WP_004508106.1, WP_036094067.1, WP_085988157.1, WP_004507177.1